Thiamine diphosphate biosynthesis in Neisseria animalis

Class: Cofactor biosynthesis. Proteins placed by automatic annotation (unreviewed entries).

Sub-pathway: 4-methyl-5-(2-phosphoethyl)-thiazole from 5-(2-hydroxyethyl)-4-methylthiazole
Step 1 of 1: hydroxyethylthiazole kinase (EC 2.7.1.50). Genes: thiM (D0T90_01555, A0A5P3MP81)
  5-(2-hydroxyethyl)-4-methylthiazole + ATP = 4-methyl-5-(2-phosphooxyethyl)-thiazole + ADP + H(+) [RHEA:24212]

Sub-pathway: thiamine phosphate from 4-amino-2-methyl-5-diphosphomethylpyrimidine and 4-methyl-5-(2-phosphoethyl)-thiazole
Step 1 of 1: thiamine phosphate synthase (EC 2.5.1.3). Genes: thiE (D0T90_01545, A0A5P3MP84)
  4-methyl-5-(2-phosphooxyethyl)-thiazole + 4-amino-2-methyl-5-(diphosphooxymethyl)pyrimidine + H(+) = thiamine phosphate + diphosphate [RHEA:22328]
  2-(2-carboxy-4-methylthiazol-5-yl)ethyl phosphate + 4-amino-2-methyl-5-(diphosphooxymethyl)pyrimidine + 2 H(+) = thiamine phosphate + CO2 + diphosphate [RHEA:47848]
  2-[(2R,5Z)-2-carboxy-4-methylthiazol-5(2H)-ylidene]ethyl phosphate + 4-amino-2-methyl-5-(diphosphooxymethyl)pyrimidine + 2 H(+) = thiamine phosphate + CO2 + diphosphate [RHEA:47844]

Sub-pathway: thiamine diphosphate from thiamine phosphate
Step 1 of 1: thiamine-phosphate kinase (EC 2.7.4.16). Genes: thiL (D0T90_07605, A0A5P3MS46)
  thiamine phosphate + ATP = thiamine diphosphate + ADP [RHEA:15913]

Not placed at a step:
Member: aminopyrimidine aminohydrolase (EC 3.5.99.2). Genes: tenA (D0T90_09270, A0A5P3MVE0)
  4-amino-5-aminomethyl-2-methylpyrimidine + H2O = 4-amino-5-hydroxymethyl-2-methylpyrimidine + NH4(+) [RHEA:31799]
  thiamine + H2O = 5-(2-hydroxyethyl)-4-methylthiazole + 4-amino-5-hydroxymethyl-2-methylpyrimidine + H(+) [RHEA:17509]
Other members. Genes: thiD (D0T90_01550, A0A5P3MQK1)
